One subsystem of 1816693.3 (emmamglass/ProbioticsAndWomensHealth), a genome-scale metabolic model of Bacillus massiliglaciei: 3 reactions and 2 genes.
The model file names no subsystems; reactions are grouped by the subsystem or pathway that their identifiers have in BiGG, VMH, KEGG or MetaCyc, so a group may be only a fragment of its pathway.
The model names genes by KEGG entries, such as bmur:ABE28_014765. These are probably homologs, not this organism's own genes.

1. Farnesyl-diphosphate:farnesyl-diphosphate farnesyltransferase, EC 2.5.1.-, 2.5.1.103, 2.5.1.21
   2 Farnesyldiphosphate -> PPi + H+ + Presqualene diphosphate  (cytosol)
   Genes: bmur:ABE28_014765

2. SQS, EC 1.3.1.96, 2.5.1.21
   Presqualene diphosphate + NADPH -> NADP + PPi + Supraene  (cytosol)
   Genes: bmur:ABE28_014765

3. cholesterol ester acylhydrolase, EC 3.1.1.13
   Cholesterol ester + H2O <-> Cholesterol + Carboxylic acid + H+  (cytosol)
   Genes: lal:AT746_06250

Genes: bmur:ABE28_014765, lal:AT746_06250

Subsystem: Steroid biosynthesis